MapMan bin: Cell cycle organisation > cell cycle control > cyclin-dependent regulation > cyclin-dependent protein kinase complex > catalytic component CDKB
Species: Triticum turgidum
Database: MapMan bin assignment (PLAZA 5.0)
Identifier: 13.1.1.2.2
Parent bin: Cell cycle organisation > cell cycle control > cyclin-dependent regulation > cyclin-dependent protein kinase complex

Genes assigned to this bin (4):
TRITD4Av1G154400, TRITD5Av1G110620, TRITD5Bv1G091840, TRITD7Av1G094300
